(S)-3-hydroxy-3-methylglutaryl-CoA degradation in Nitrincola iocasae

Class: Metabolic intermediate metabolism. Proteins placed by automatic annotation (unreviewed entries).

Sub-pathway: acetoacetate from (S)-3-hydroxy-3-methylglutaryl-CoA
Step 1 of 1: hydroxymethylglutaryl-CoA lyase (EC 4.1.3.4). Genes: F5I99_07840 (A0A5J6LCV4)
  (3S)-3-hydroxy-3-methylglutaryl-CoA = acetoacetate + acetyl-CoA [RHEA:24404]
